5-phospho-alpha-D-ribose 1-diphosphate biosynthesis in Sporomusa termitida

Class: Metabolic intermediate biosynthesis. Proteins placed by automatic annotation (unreviewed entries).

Sub-pathway: 5-phospho-alpha-D-ribose 1-diphosphate from D-ribose 5-phosphate (route I)
Step 1 of 1: ribose-phosphate diphosphokinase (EC 2.7.6.1). Genes: prs (SPTER_47730, A0A517E106)
  D-ribose 5-phosphate + ATP = 5-phospho-alpha-D-ribose 1-diphosphate + AMP + H(+) [RHEA:15609]

Not placed at a step:
Member: phosphopentomutase (EC 5.4.2.7). Genes: deoB (SPTER_21160, A0A517DTV1)
  2-deoxy-alpha-D-ribose 1-phosphate = 2-deoxy-D-ribose 5-phosphate [RHEA:27658]
  alpha-D-ribose 1-phosphate = D-ribose 5-phosphate [RHEA:18793]
